MapMan bin: Vesicle trafficking > Golgi-ER retrograde trafficking > vesicle tethering > COG tethering complex > component COG8
Species: Actinidia chinensis
Database: MapMan bin assignment (PLAZA 5.0)
Identifier: 22.2.3.1.8
Parent bin: Vesicle trafficking > Golgi-ER retrograde trafficking > vesicle tethering > COG tethering complex

Genes assigned to this bin (2):
- Actinidia03557
- Actinidia29326
